Tetrahydrofolate biosynthesis in Schleiferia thermophila

Class: Cofactor biosynthesis. Proteins placed by automatic annotation (unreviewed entries).

Sub-pathway: 2-amino-4-hydroxy-6-hydroxymethyl-7,8-dihydropteridine diphosphate from 7,8-dihydroneopterin triphosphate
Step 3 of 4: dihydroneopterin aldolase (EC 4.1.2.25). Genes: DES35_102102 (A0A369A2W7)
  7,8-dihydroneopterin = 6-hydroxymethyl-7,8-dihydropterin + glycolaldehyde [RHEA:10540]

Sub-pathway: 5,6,7,8-tetrahydrofolate from 7,8-dihydrofolate
Step 1 of 1: dihydrofolate reductase (EC 1.5.1.3). Genes: DES35_10584 (A0A368ZYU6)
  (6S)-5,6,7,8-tetrahydrofolate + NADP(+) = 7,8-dihydrofolate + NADPH + H(+) [RHEA:15009]

Not placed at a step:
Other members. Genes: DES35_10594 (A0A368ZYV7)
